S-adenosyl-L-methionine biosynthesis in Marinobacter oulmenensis

Class: Amino-acid biosynthesis. Proteins placed by automatic annotation (unreviewed entries).

Sub-pathway: S-adenosyl-L-methionine from L-methionine
Step 1 of 1: methionine adenosyltransferase (EC 2.5.1.6). Genes: metK (HNR38_000589, A0A840UBQ4)
  L-methionine + ATP + H2O = S-adenosyl-L-methionine + phosphate + diphosphate [RHEA:21080]
